MapMan bin: Amino acid metabolism > biosynthesis > shikimate family > tryptophan > anthranilate synthase heterodimer
Species: Prasinoderma coloniale
Database: MapMan bin assignment (PLAZA 5.0)
Identifier: 4.1.5.3.1
Parent bin: Amino acid metabolism > biosynthesis > shikimate family > tryptophan
Child terms with annotated genes: Amino acid metabolism > biosynthesis > shikimate family > tryptophan > anthranilate synthase heterodimer > subunit alpha (1); Amino acid metabolism > biosynthesis > shikimate family > tryptophan > anthranilate synthase heterodimer > subunit beta (2)

Amino acid metabolism > biosynthesis > shikimate family > tryptophan > anthranilate synthase heterodimer > subunit alpha (1):
PRCOL_00006687

Amino acid metabolism > biosynthesis > shikimate family > tryptophan > anthranilate synthase heterodimer > subunit beta (2):
PRCOL_00000049 PRCOL_00000505
